Pathway: Biosynthesis of unsaturated fatty acids - Mirounga angustirostris (Northern elephant seal)
KEGG pathway mano01040
Organism: Mirounga angustirostris (Northern elephant seal) (Eukaryotes > Animals > Mammals > Carnivora)
Derived from the reference map by orthology, which does not show that the pathway is active here.
Only part of this genome's gene assignments is listed here.
Class: Metabolism > Lipid metabolism

## beta-Oxidation, peroxisome, VLCFA (module M00861, partly present)
Step 1: (6Z,9Z,12Z,15Z,18Z,21Z)-Tetracosahexaenoyl-CoA => (2E,6Z,9Z,12Z,15Z,18Z,21Z)-Tetracosaheptaenoyl-CoA. (6Z,9Z,12Z,15Z,18Z,21Z)-Tetracosahexaenoyl-CoA + Oxygen <=> (2E,6Z,9Z,12Z,15Z,18Z,21Z)-Tetracosaheptaenoyl-CoA + Hydrogen peroxide (R07934, EC 1.3.3.6). Catalysed by acyl-CoA oxidase: ACOX3 (123848746), ACOX1 (123853749).
Step 2: (2E,6Z,9Z,12Z,15Z,18Z,21Z)-Tetracosaheptaenoyl-CoA => (3R,6Z,9Z,12Z,15Z,18Z,21Z)-3-Hydroxytetracosahexaenoyl-CoA. Reaction R07935.
Step 3: (3R,6Z,9Z,12Z,15Z,18Z,21Z)-3-Hydroxytetracosahexaenoyl-CoA => (6Z,9Z,12Z,15Z,18Z,21Z)-3-Oxotetracosahexaenoyl-CoA. Reaction R07936.
Step 4: (6Z,9Z,12Z,15Z,18Z,21Z)-3-Oxotetracosahexaenoyl-CoA => (4Z,7Z,10Z,13Z,16Z,19Z)-Docosahexaenoyl-CoA. (4Z,7Z,10Z,13Z,16Z,19Z)-Docosahexaenoyl-CoA + Acetyl-CoA <=> CoA + (6Z,9Z,12Z,15Z,18Z,21Z)-3-Oxotetracosahexaenoyl-CoA (R07937, EC 2.3.1.16, 2.3.1.176). Catalysed by acetyl-CoA acyltransferase 1: ACAA1 (123863946); sterol carrier protein 2: SCP2 (123859597).
Step 5: New starting compound: (6Z,9Z,12Z,15Z,18Z)-Tetracosapentaenoyl-CoA => (2E,6Z,9Z,12Z,15Z,18Z)-Tetracosahexaenoyl-CoA. (6Z,9Z,12Z,15Z,18Z)-Tetracosapentaenoyl-CoA + Oxygen <=> (2E,6Z,9Z,12Z,15Z,18Z)-Tetracosahexaenoyl-CoA + Hydrogen peroxide (R07950, EC 1.3.3.6). Catalysed by acyl-CoA oxidase: ACOX3, ACOX1.
Step 6: (2E,6Z,9Z,12Z,15Z,18Z)-Tetracosahexaenoyl-CoA => (3R,6Z,9Z,12Z,15Z,18Z)-3-Hydroxytetracosapentaenoyl-CoA. Reaction R07951.
Step 7: (3R,6Z,9Z,12Z,15Z,18Z)-3-Hydroxytetracosapentaenoyl-CoA => (6Z,9Z,12Z,15Z,18Z)-3-Oxotetracosapentaenoyl-CoA. Reaction R07952.
Step 8: (6Z,9Z,12Z,15Z,18Z)-3-Oxotetracosapentaenoyl-CoA => (4Z,7Z,10Z,13Z,16Z)-Docosapentaenoyl-CoA. (4Z,7Z,10Z,13Z,16Z)-Docosapentaenoyl-CoA + Acetyl-CoA <=> CoA + (6Z,9Z,12Z,15Z,18Z)-3-Oxotetracosapentaenoyl-CoA (R07953, EC 2.3.1.16, 2.3.1.176). Catalysed by acetyl-CoA acyltransferase 1: ACAA1; sterol carrier protein 2: SCP2.

## Further reactions
- Palmitoyl-CoA => Hexadecanoic acid. Palmitoyl-CoA + H2O <=> CoA + Hexadecanoic acid (R01274, EC 3.1.2.2). Catalysed by acyl-coenzyme A thioesterase 7: ACOT7 (123860130).
- Palmitoyl-CoA => 3-Oxostearoyl-CoA + CO2 + CoA. Malonyl-CoA + Palmitoyl-CoA <=> 3-Oxostearoyl-CoA + CoA + CO2 (R07758, EC 2.3.1.199). Catalysed by elongation of very long chain fatty acids protein 6: ELOVL6 (123848318).
- 3-Oxostearoyl-CoA + NADPH + H+ => NADP+ + 3-Hydroxyoctadecanoyl-CoA. 3-Oxostearoyl-CoA + NADPH + H+ <=> 3-Hydroxyoctadecanoyl-CoA + NADP+ (R07759, EC 1.1.1.330). Catalysed by 17beta-estradiol 17-dehydrogenase / very-long-chain 3-oxoacyl-CoA reductase: HSD17B12 (123857219).
- 3-Hydroxyoctadecanoyl-CoA => (2E)-Octadecenoyl-CoA. 3-Hydroxyoctadecanoyl-CoA <=> (2E)-Octadecenoyl-CoA + H2O (R07760, EC 4.2.1.134). Catalysed by very-long-chain (3R)-3-hydroxyacyl-CoA dehydratase: HACD1 (123844184), HACD4 (123849680), HACD3 (123861084), HACD2 (123863453).
- NADPH + H+ + (2E)-Octadecenoyl-CoA => Stearoyl-CoA. (2E)-Octadecenoyl-CoA + NADPH + H+ <=> Stearoyl-CoA + NADP+ (R07761, EC 1.3.1.93). Catalysed by very-long-chain enoyl-CoA reductase: TECR (123834003).
- Stearoyl-CoA => Oleoyl-CoA. Stearoyl-CoA + 2 Ferrocytochrome b5 + Oxygen + 2 H+ <=> Oleoyl-CoA + 2 Ferricytochrome b5 + 2 H2O (R02222, EC 1.14.19.1). Catalysed by stearoyl-CoA desaturase (Delta-9 desaturase): SCD (123846766), SCD5 (123848455).
- Oleoyl-CoA => (9Z)-Octadecenoic acid. Oleoyl-CoA + H2O <=> CoA + (9Z)-Octadecenoic acid (R08176, EC 3.1.2.2). Catalysed by acyl-coenzyme A thioesterase 7: ACOT7.
- Linoleoyl-CoA => gamma-Linolenoyl-CoA. Linoleoyl-CoA + 2 Ferrocytochrome b5 + Oxygen + 2 H+ <=> gamma-Linolenoyl-CoA + 2 Ferricytochrome b5 + 2 H2O (R03814, EC 1.14.19.3). Catalysed by acyl-CoA 6-desaturase (Delta-6 desaturase): FADS2 (123857947).
- gamma-Linolenoyl-CoA => (6Z,9Z,12Z)-Octadecatrienoic acid. gamma-Linolenoyl-CoA + H2O <=> CoA + (6Z,9Z,12Z)-Octadecatrienoic acid (R08181, EC 3.1.2.2). Catalysed by acyl-coenzyme A thioesterase 7: ACOT7.
- Linoleoyl-CoA => Linoleate. Linoleoyl-CoA + H2O <=> CoA + Linoleate (R08177, EC 3.1.2.2). Catalysed by acyl-coenzyme A thioesterase 7: ACOT7.
- (9Z,12Z,15Z)-Octadecatrienoyl-CoA => (6Z,9Z,12Z,15Z)-Octadecatetraenoyl-CoA. (9Z,12Z,15Z)-Octadecatrienoyl-CoA + 2 Ferrocytochrome b5 + Oxygen + 2 H+ <=> (6Z,9Z,12Z,15Z)-Octadecatetraenoyl-CoA + 2 Ferricytochrome b5 + 2 H2O (R07933, EC 1.14.19.3). Catalysed by acyl-CoA 6-desaturase (Delta-6 desaturase): FADS2.
- (9Z,12Z,15Z)-Octadecatrienoyl-CoA => (9Z,12Z,15Z)-Octadecatrienoic acid. (9Z,12Z,15Z)-Octadecatrienoyl-CoA + H2O <=> CoA + (9Z,12Z,15Z)-Octadecatrienoic acid (R08178, EC 3.1.2.2). Catalysed by acyl-coenzyme A thioesterase 7: ACOT7.
- Oleoyl-CoA => (6Z,9Z)-Octadecadienoyl-CoA. Oleoyl-CoA + 2 Ferrocytochrome b5 + Oxygen + 2 H+ <=> (6Z,9Z)-Octadecadienoyl-CoA + 2 Ferricytochrome b5 + 2 H2O (R12167, EC 1.14.19.3). Catalysed by acyl-CoA 6-desaturase (Delta-6 desaturase): FADS2.
- Stearoyl-CoA => Octadecanoic acid. Stearoyl-CoA + H2O <=> CoA + Octadecanoic acid (R08174, EC 3.1.2.2). Catalysed by acyl-coenzyme A thioesterase 7: ACOT7.
- (9Z,12Z,15Z,18Z,21Z)-Tetracosapentaenoyl-CoA => (6Z,9Z,12Z,15Z,18Z,21Z)-Tetracosahexaenoyl-CoA. (9Z,12Z,15Z,18Z,21Z)-Tetracosapentaenoyl-CoA + 2 Ferrocytochrome b5 + Oxygen + 2 H+ <=> (6Z,9Z,12Z,15Z,18Z,21Z)-Tetracosahexaenoyl-CoA + 2 Ferricytochrome b5 + 2 H2O (R11110, EC 1.14.19.3). Catalysed by acyl-CoA 6-desaturase (Delta-6 desaturase): FADS2.
- (9Z,12Z,15Z,18Z)-Tetracosatetraenoyl-CoA => (6Z,9Z,12Z,15Z,18Z)-Tetracosapentaenoyl-CoA. (9Z,12Z,15Z,18Z)-Tetracosatetraenoyl-CoA + 2 Ferrocytochrome b5 + Oxygen + 2 H+ <=> (6Z,9Z,12Z,15Z,18Z)-Tetracosapentaenoyl-CoA + 2 Ferricytochrome b5 + 2 H2O (R11111, EC 1.14.19.3). Catalysed by acyl-CoA 6-desaturase (Delta-6 desaturase): FADS2.
- Icosenoyl-CoA => (8Z,11Z)-Icosadienoyl-CoA. Icosenoyl-CoA + 2 Ferrocytochrome b5 + Oxygen + 2 H+ <=> (8Z,11Z)-Icosadienoyl-CoA + 2 Ferricytochrome b5 + 2 H2O (R12168, EC 1.14.19.3). Catalysed by acyl-CoA 6-desaturase (Delta-6 desaturase): FADS2.
- (8Z,11Z)-Icosadienoyl-CoA => (5Z,8Z,11Z)-Icosatrienoyl-CoA. (8Z,11Z)-Icosadienoyl-CoA + 2 Ferrocytochrome b5 + Oxygen + 2 H+ <=> (5Z,8Z,11Z)-Icosatrienoyl-CoA + 2 Ferricytochrome b5 + 2 H2O (R12169, EC 1.14.19.44). Catalysed by acyl-CoA (8-3)-desaturase (Delta-5 desaturase): FADS1 (123857084).
- (11Z,14Z,17Z)-Icosatrienoyl-CoA => (8Z,11Z,14Z,17Z)-Icosatetraenoyl-CoA. (11Z,14Z,17Z)-Icosatrienoyl-CoA + 2 Ferrocytochrome b5 + Oxygen + 2 H+ <=> (8Z,11Z,14Z,17Z)-Icosatetraenoyl-CoA + 2 Ferricytochrome b5 + 2 H2O (R12170, EC 1.14.19.3). Catalysed by acyl-CoA 6-desaturase (Delta-6 desaturase): FADS2.
- (8Z,11Z,14Z,17Z)-Icosatetraenoyl-CoA => (5Z,8Z,11Z,14Z,17Z)-Icosapentaenoyl-CoA. (8Z,11Z,14Z,17Z)-Icosatetraenoyl-CoA + 2 Ferrocytochrome b5 + Oxygen + 2 H+ <=> (5Z,8Z,11Z,14Z,17Z)-Icosapentaenoyl-CoA + 2 Ferricytochrome b5 + 2 H2O (R11060, EC 1.14.19.44). Catalysed by acyl-CoA (8-3)-desaturase (Delta-5 desaturase): FADS1.
- (11Z,14Z)-Icosadienoyl-CoA => 8,11,14-Eicosatrienoyl-CoA. (11Z,14Z)-Icosadienoyl-CoA + 2 Ferrocytochrome b5 + Oxygen + 2 H+ <=> 8,11,14-Eicosatrienoyl-CoA + 2 Ferricytochrome b5 + 2 H2O (R12171, EC 1.14.19.3). Catalysed by acyl-CoA 6-desaturase (Delta-6 desaturase): FADS2.
- 8,11,14-Eicosatrienoyl-CoA => Arachidonyl-CoA. 8,11,14-Eicosatrienoyl-CoA + 2 Ferrocytochrome b5 + Oxygen + 2 H+ <=> Arachidonyl-CoA + 2 Ferricytochrome b5 + 2 H2O (R11059, EC 1.14.19.44). Catalysed by acyl-CoA (8-3)-desaturase (Delta-5 desaturase): FADS1.
- Palmitoyl-CoA => Sapienoyl-CoA. Palmitoyl-CoA + 2 Ferrocytochrome b5 + Oxygen + 2 H+ <=> Sapienoyl-CoA + 2 Ferricytochrome b5 + 2 H2O (R12172, EC 1.14.19.3). Catalysed by acyl-CoA 6-desaturase (Delta-6 desaturase): FADS2.
- Palmitoyl-CoA => Palmitoleoyl-CoA. Palmitoyl-CoA + 2 Ferrocytochrome b5 + Oxygen + 2 H+ <=> Palmitoleoyl-CoA + 2 Ferricytochrome b5 + 2 H2O (R12173, EC 1.14.19.1). Catalysed by stearoyl-CoA desaturase (Delta-9 desaturase): SCD, SCD5.

## Other genes on the map
- ELOVL5 (123837813): elongation of very long chain fatty acids protein 5 [K10244; EC 2.3.1.199]
- ELOVL4 (123837883): elongation of very long chain fatty acids protein 4 [K10249; EC 2.3.1.199]
- ELOVL7 (123858074): elongation of very long chain fatty acids protein 7 [K10250; EC 2.3.1.199]

## Modules complete in this genome
- Fatty acid elongation in endoplasmic reticulum (M00415)
